Arachidonic acid metabolism in Uncinocarpus reesii (strain UAMH 1704)
Subsystem of Path2Models BMID000000141823, a genome-scale metabolic model of Uncinocarpus reesii (strain UAMH 1704). It holds 6 reactions and 6 genes.
The model assigns no subsystems; reactions are grouped by the KEGG pathway of their KEGG reaction, so a group may be only a fragment of its pathway. Arrows are two-way because the pipeline did not curate directions.

1. Glutathione: 15-HPETE oxidoreductase, EC 1.11.1.9
   15(S)-HPETE(1-) + 2 glutathione <=> glutathione disulfide(2-) + H2O + 15(S)-HETE(1-)  (intracellular)
   Genes: UREG_04582

2. Glutathione: 5-HPETE oxidoreductase, EC 1.11.1.9
   2 glutathione + 5(S)-HPTE <=> glutathione disulfide(2-) + H2O + 5-hydroxy-6E,8Z,11Z,14Z-icosatetraenoate  (intracellular)
   Genes: UREG_04582

3. reduced acceptor:prostaglandin G2 oxidoreductase, EC 1.14.99.1
   H2O + prostaglandin H2(1-) + an oxidized electron acceptor <=> AH2 + PGG2  (intracellular)
   Genes: UREG_00168

4. Arachidonate:oxygen oxidoreductase, EC 1.14.99.1, 5.3.99.2
   arachidonate + 2 dioxygen <=> PGG2  (intracellular)
   Genes: UREG_00168

5. Phosphatidylcholine 2-acylhydrolase, EC 3.1.1.4
   arachidonate + 1-acylglycerophosphocholine <=> a 1,2-diacyl-sn-glycero-3-phosphocholine + H2O  (intracellular)
   Genes: UREG_02722 or UREG_06306

6. (5-Glutamyl)-peptide:amino-acid 5-glutamyltransferase, EC 2.3.2.2
   H(+) + an L-amino acid + leukotriene C4 <=> 5-L-glutamyl amino acid + leukotriene D4  (intracellular)
   Genes: UREG_04535 or UREG_06907